Peptidyl-diphthamide biosynthesis in Nothoprocta perdicaria

Class: Protein modification. Proteins placed by automatic annotation (unreviewed entries).

Member: diphthine--ammonia ligase (EC 6.3.1.14). Genes: ENSNPEG00000005140.1 (A0A8C6Z268)
  diphthine-[translation elongation factor 2] + NH4(+) + ATP = diphthamide-[translation elongation factor 2] + AMP + diphosphate + H(+) [RHEA:19753]
Member: 2-(3-amino-3-carboxypropyl)histidine synthase (EC 2.5.1.108). Genes: DPH1 (A0A8C6YQS8)
  L-histidyl-[translation elongation factor 2] + S-adenosyl-L-methionine = 2-[(3S)-amino-3-carboxypropyl]-L-histidyl-[translation elongation factor 2] + S-methyl-5'-thioadenosine + H(+) [RHEA:36783]
Member: diphthine methyl ester synthase (EC 2.1.1.314). Genes: DPH5 (A0A8C6YIG9)
  2-[(3S)-amino-3-carboxypropyl]-L-histidyl-[translation elongation factor 2] + 4 S-adenosyl-L-methionine = diphthine methyl ester-[translation elongation factor 2] + 4 S-adenosyl-L-homocysteine + 3 H(+) [RHEA:42652]
